Pathway: IgSF CAM signaling - Helobdella robusta
KEGG pathway hro04517
Organism: Helobdella robusta (Eukaryotes > Animals > other Protostomes > Annelids)
The steps and any description are KEGG's general ones. This genome's genes are matched to them by orthology.

Interactions and regulation (reference wiring, genes placed by orthology):
Key: -> activation, -| inhibition, => induced expression, =| repressed expression, --- binding, -+- dissociation, ..> indirect effect, -/- lost interaction, ... state change.
HELRODRAFT_106950 [NRCAM] group (HELRODRAFT_106950 [NRCAM], HELRODRAFT_161527 [NRCAM], HELRODRAFT_174821 [NRCAM], HELRODRAFT_193292 [NRCAM]) --- HELRODRAFT_106950 [NRCAM] group
HELRODRAFT_106950 [NRCAM] group -> HELRODRAFT_191884 [PLXNA]
HELRODRAFT_111195 [NTN1]/HELRODRAFT_73849 [NTN1]/HELRODRAFT_80450 [NTN1] --- HELRODRAFT_192060 [UNC5]
HELRODRAFT_192060 [UNC5] -> HELRODRAFT_87671 [PTPN11]
HELRODRAFT_88112 [PLCG1] -> D-myo-Inositol 1,4,5-trisphosphate
HELRODRAFT_103882 [SLIT2] --- HELRODRAFT_189275 [ROBO2]
HELRODRAFT_189275 [ROBO2] -> HELRODRAFT_160724 [SRGAP]/HELRODRAFT_191557 [SRGAP]/HELRODRAFT_194472 [SRGAP]; HELRODRAFT_166124 [ABL1]
HELRODRAFT_189275 [ROBO2] -| HELRODRAFT_119785 [AKT]
HELRODRAFT_166124 [ABL1] -| HELRODRAFT_108064 [CTNNB1]/HELRODRAFT_189420 [CTNNB1] (phosphorylation)
HELRODRAFT_160724 [SRGAP]/HELRODRAFT_191557 [SRGAP]/HELRODRAFT_194472 [SRGAP] -| HELRODRAFT_122890 [CDC42]/HELRODRAFT_156600 [CDC42]/HELRODRAFT_163691 [CDC42]; HELRODRAFT_111587 [RHOA]/HELRODRAFT_157785 [RHOA]/HELRODRAFT_67950 [RHOA]
HELRODRAFT_119785 [AKT] -| HELRODRAFT_68668 [GSK3B] (phosphorylation)
HELRODRAFT_68668 [GSK3B] -| HELRODRAFT_108064 [CTNNB1]/HELRODRAFT_189420 [CTNNB1] (phosphorylation)
HELRODRAFT_160724 [SRGAP]/HELRODRAFT_191557 [SRGAP]/HELRODRAFT_194472 [SRGAP] -| HELRODRAFT_78681 [MYL9] group (HELRODRAFT_78681 [MYL9], HELRODRAFT_110803 [MYL12], HELRODRAFT_96459 [MYL12], HELRODRAFT_159790 [MYL6])
the complex of HELRODRAFT_165783 [WASL] + HELRODRAFT_185904 [PAK2]/HELRODRAFT_92246 [PAK3]/HELRODRAFT_94192 [PAK5] -> HELRODRAFT_155129 [ACTB_G1] group (HELRODRAFT_155129 [ACTB_G1], HELRODRAFT_185075 [ACTB_G1], HELRODRAFT_185105 [ACTB_G1], HELRODRAFT_185110 [ACTB_G1], HELRODRAFT_189158 [ACTB_G1], HELRODRAFT_96235 [ACTB_G1])
HELRODRAFT_114027 [EPB41L1_2_3] --- HELRODRAFT_156368 [SPTAN]
HELRODRAFT_76926 [PXN]/HELRODRAFT_83772 [PXN]/HELRODRAFT_97219 [PXN] -| HELRODRAFT_185548 [ARF6]
HELRODRAFT_185548 [ARF6] -> HELRODRAFT_156056 [RAC1]/HELRODRAFT_69003 [RAC1]/HELRODRAFT_84621 [RAC1]
HELRODRAFT_176655 [TJP1] -> HELRODRAFT_188365 [AIP3] (indirect effect)
HELRODRAFT_188365 [AIP3] -> HELRODRAFT_155129 [ACTB_G1] group
HELRODRAFT_165783 [WASL] -> HELRODRAFT_105985 [ARPC5] group (HELRODRAFT_105985 [ARPC5], HELRODRAFT_85149 [ARPC5], HELRODRAFT_173246 [ARPC4], HELRODRAFT_72082 [ARPC3], HELRODRAFT_185993 [ARPC1A_B], HELRODRAFT_185429 [ACTR3], HELRODRAFT_187209 [ACTR2], HELRODRAFT_186765 [ARPC2]) (indirect effect)
HELRODRAFT_105985 [ARPC5] group -> HELRODRAFT_155129 [ACTB_G1] group
HELRODRAFT_111587 [RHOA] group (HELRODRAFT_111587 [RHOA], HELRODRAFT_157785 [RHOA], HELRODRAFT_67950 [RHOA], HELRODRAFT_156056 [RAC1], HELRODRAFT_69003 [RAC1], HELRODRAFT_84621 [RAC1]) -> HELRODRAFT_76926 [PXN]/HELRODRAFT_83772 [PXN]/HELRODRAFT_97219 [PXN] (indirect effect)
HELRODRAFT_88112 [PLCG1] -> Calcium cation (indirect effect)
HELRODRAFT_114027 [EPB41L1_2_3] -> HELRODRAFT_155129 [ACTB_G1] group (indirect effect)

Genes:
HELRODRAFT_106950: hypothetical protein [K06756]
HELRODRAFT_161527: hypothetical protein [K06756]
HELRODRAFT_174821: hypothetical protein [K06756]
HELRODRAFT_193292: hypothetical protein [K06756]
HELRODRAFT_156368: hypothetical protein [K06114]
HELRODRAFT_101195: hypothetical protein [K06115]
HELRODRAFT_105953: hypothetical protein [K06115]
HELRODRAFT_194928: hypothetical protein [K06115]
HELRODRAFT_155129: hypothetical protein [K05692]
HELRODRAFT_185075: hypothetical protein [K05692]
HELRODRAFT_185105: hypothetical protein [K05692]
HELRODRAFT_185110: hypothetical protein [K05692]
HELRODRAFT_189158: hypothetical protein [K05692]
HELRODRAFT_96235: hypothetical protein [K05692]
HELRODRAFT_191884: hypothetical protein [K06820]
HELRODRAFT_185172: hypothetical protein [K07374]
HELRODRAFT_185885: hypothetical protein [K07374]
HELRODRAFT_194441: hypothetical protein [K07374]
HELRODRAFT_94829: hypothetical protein [K07374]
HELRODRAFT_155967: hypothetical protein [K07375]
HELRODRAFT_181869: hypothetical protein [K07375]
HELRODRAFT_186143: hypothetical protein [K07375]
HELRODRAFT_186959: hypothetical protein [K07375]
HELRODRAFT_93295: hypothetical protein [K07375]
HELRODRAFT_175642: hypothetical protein [K04362; EC 2.7.10.1]
HELRODRAFT_114027: hypothetical protein [K23961]
HELRODRAFT_160179: hypothetical protein [K06491]
HELRODRAFT_178415: hypothetical protein [K06491]
HELRODRAFT_182778: hypothetical protein [K06491]
HELRODRAFT_189835: hypothetical protein [K06491]
HELRODRAFT_191789: hypothetical protein [K06491]
HELRODRAFT_191977: hypothetical protein [K06491]
HELRODRAFT_71576: hypothetical protein [K06491]
HELRODRAFT_72963: hypothetical protein [K06491]
HELRODRAFT_80770: hypothetical protein [K06491]
HELRODRAFT_192286: hypothetical protein [K04520]
HELRODRAFT_192677: hypothetical protein [K07380]
HELRODRAFT_68300: hypothetical protein [K10418]
HELRODRAFT_111195: hypothetical protein [K06843]
HELRODRAFT_73849: hypothetical protein [K06843]
HELRODRAFT_80450: hypothetical protein [K06843]
HELRODRAFT_111587: hypothetical protein [K04513]
HELRODRAFT_157785: hypothetical protein [K04513]
HELRODRAFT_67950: hypothetical protein [K04513]
HELRODRAFT_122890: hypothetical protein [K04393]
HELRODRAFT_156600: hypothetical protein [K04393]
HELRODRAFT_163691: hypothetical protein [K04393]
HELRODRAFT_156056: hypothetical protein [K04392]
HELRODRAFT_69003: hypothetical protein [K04392]
HELRODRAFT_84621: hypothetical protein [K04392]
HELRODRAFT_88112: hypothetical protein [K01116; EC 3.1.4.11]
HELRODRAFT_192060: hypothetical protein [K07521]
HELRODRAFT_87671: hypothetical protein [K07293; EC 3.1.3.48]
HELRODRAFT_103882: hypothetical protein [K06839]
HELRODRAFT_189275: hypothetical protein [K06754]
HELRODRAFT_160724: hypothetical protein [K07526]
HELRODRAFT_191557: hypothetical protein [K07526]
HELRODRAFT_194472: hypothetical protein [K07526]
HELRODRAFT_166124: hypothetical protein [K06619; EC 2.7.10.2]
HELRODRAFT_119785: hypothetical protein [K04456; EC 2.7.11.1]
HELRODRAFT_68668: hypothetical protein [K03083; EC 2.7.11.26]
HELRODRAFT_108064: hypothetical protein [K02105]
HELRODRAFT_189420: hypothetical protein [K02105]
HELRODRAFT_62679: hypothetical protein [K28621]
HELRODRAFT_165783: hypothetical protein [K23612]
HELRODRAFT_185904: hypothetical protein [K04410; EC 2.7.11.1]
HELRODRAFT_92246: hypothetical protein [K05733; EC 2.7.11.1]
HELRODRAFT_94192: hypothetical protein [K05736; EC 2.7.11.1]
HELRODRAFT_78681: hypothetical protein [K12755, K12757]
HELRODRAFT_110803: hypothetical protein [K12757]
HELRODRAFT_96459: hypothetical protein [K12757]
HELRODRAFT_159790: hypothetical protein [K12751]
HELRODRAFT_76926: hypothetical protein [K05760]
HELRODRAFT_83772: hypothetical protein [K05760]
HELRODRAFT_97219: hypothetical protein [K05760]
HELRODRAFT_185548: hypothetical protein [K07941]
HELRODRAFT_96485: hypothetical protein [K13738]
HELRODRAFT_176655: hypothetical protein [K05701]
HELRODRAFT_188365: hypothetical protein [K05631]
HELRODRAFT_187209: hypothetical protein [K17260]
HELRODRAFT_185429: hypothetical protein [K18584]
HELRODRAFT_185993: hypothetical protein [K05757]
HELRODRAFT_186765: hypothetical protein [K05758]
HELRODRAFT_72082: hypothetical protein [K05756]
HELRODRAFT_173246: hypothetical protein [K05755]
HELRODRAFT_105985: hypothetical protein [K05754]
HELRODRAFT_85149: hypothetical protein [K05754]
HELRODRAFT_192383: hypothetical protein [K04237]
HELRODRAFT_106160: hypothetical protein [K06093]
HELRODRAFT_115315: hypothetical protein [K06093]
HELRODRAFT_186826: hypothetical protein [K06069; EC 2.7.11.13]
